A KEGG organism pathway
Organism: Hydrogenophaga taeniospiralis (Prokaryotes > Bacteria > Betaproteobacteria > Hydrogenophaga)
Projected from a reference pathway through KEGG orthologs, so not all of it need apply to this organism.

## Reactions
- di-trans,poly-cis-Undecaprenyl diphosphate => di-trans,poly-cis-Undecaprenyl phosphate. di-trans,poly-cis-Undecaprenyl diphosphate + H2O <=> di-trans,poly-cis-Undecaprenyl phosphate + Orthophosphate (R05627, EC 3.6.1.27). Catalysed by undecaprenyl-diphosphatase: KI616_19200.
- UDP-N-acetyl-alpha-D-glucosamine => UDP-2-acetamido-4-dehydro-2,6-dideoxyglucose. UDP-N-acetyl-alpha-D-glucosamine <=> UDP-2-acetamido-4-dehydro-2,6-dideoxyglucose + H2O (R10266, EC 4.2.1.135). Catalysed by UDP-N-acetylglucosamine 4,6-dehydratase: KI616_08635.

This pathway is Teichoic acid biosynthesis - Hydrogenophaga taeniospiralis.
KEGG pathway htn00552
Class: Metabolism > Glycan biosynthesis and metabolism

Teichoic acids (TAs) are a class of cell surface glycopolymers found in the cell wall of Gram-positive bacteria. They are anionic polymers consisting of glycerol phosphate (GroP) or ribitol phosphate (RboP) repeat units linked by phosphodiester bonds. There are two types of teichoic acids: wall teichoic acid (WTA), which is attached to peptidoglycan by a disaccharide linkage unit, and lipoteichoic acid (LTA), which is attached to the plasma membrane by the Glc-DAG anchor. The repat units of both WTA and LTA may further be modified by glycosyl residues and/or D-alanine esters, generating structural variations.
